A KEGG organism pathway
Organism: Pyrenophora tritici-repentis (Eukaryotes > Fungi > Ascomycetes > Dothideomycetes)
Derived from the reference map by orthology, which does not show that the pathway is active here.

## Reactions
D-Glucuronate <=> L-Gulonate. L-Gulonate + NADP+ <=> D-Glucuronate + NADPH + H+ (R01481, EC 1.1.1.2). Catalysed by alcohol dehydrogenase (NADP+): PtrM4_107960 (6343915), PtrM4_136200 (6346295), PtrM4_135730 (6346334).
L-Gulonate <=> L-Gulono-1,4-lactone. L-Gulono-1,4-lactone + H2O <=> L-Gulonate (R02933, EC 3.1.1.17). Catalysed by gluconolactonase: PtrM4_081250 (6349004), PtrM4_001490 (6349769), PtrM4_142290 (6350280).
myo-Inositol => D-Glucuronate. myo-Inositol + Oxygen <=> D-Glucuronate + H2O (R01184, EC 1.13.99.1). Catalysed by inositol oxygenase: PtrM4_101720 (6344359).
D-Glucuronolactone <=> D-Glucarate. D-Glucuronolactone + NAD+ + 2 H2O <=> D-Glucarate + NADH + H+ (R02957, EC 1.2.1.3). Catalysed by aldehyde dehydrogenase (NAD+): PtrM4_013040 (6338262), PtrM4_065050 (6341140), PtrM4_097130 (6341840), PtrM4_092270 (6342285), PtrM4_042680 (6345392), PtrM4_076110 (6348582), PtrM4_113320 (6350471).
2,5-Dioxopentanoate <=> 2-Oxoglutarate. 2,5-Dioxopentanoate + NADP+ + H2O <=> 2-Oxoglutarate + NADPH + H+ (R00264, EC 1.2.1.3). Catalysed by aldehyde dehydrogenase (NAD+): PtrM4_013040, PtrM4_065050, PtrM4_097130, PtrM4_092270, PtrM4_042680, PtrM4_076110, PtrM4_113320.
D-Arabinono-1,4-lactone => Dehydro-D-arabinono-1,4-lactone. D-Arabinono-1,4-lactone + Oxygen <=> Dehydro-D-arabinono-1,4-lactone + Hydrogen peroxide (R02715, EC 1.1.3.37). Catalysed by D-arabinono-1,4-lactone oxidase: PtrM4_079850 (6348875).

Name of this pathway: Ascorbate and aldarate metabolism - Pyrenophora tritici-repentis
KEGG pathway ptrr00053
Class: Metabolism > Carbohydrate metabolism
